Organism: Diutina rugosa. Proteins placed by automatic annotation (unreviewed entries).

Sub-pathway: AMP from IMP
Step 1 of 2: adenylosuccinate synthase (EC 6.3.4.4). Genes: DIURU_003481 (A0A642UL77)
  IMP + L-aspartate + GTP = N(6)-(1,2-dicarboxyethyl)-AMP + GDP + phosphate + 2 H(+) [RHEA:15753]
Step 2 of 2: adenylosuccinate lyase (EC 4.3.2.2). Genes: DIURU_004635 (A0A642UGJ0)
  N(6)-(1,2-dicarboxyethyl)-AMP = fumarate + AMP [RHEA:16853]
  (2S)-2-[5-amino-1-(5-phospho-beta-D-ribosyl)imidazole-4-carboxamido]succinate = 5-amino-1-(5-phospho-beta-D-ribosyl)imidazole-4-carboxamide + fumarate [RHEA:23920]

Pathway: AMP biosynthesis via de novo pathway (purine metabolism) in Diutina rugosa.
